Protoheme biosynthesis in Colletotrichum chlorophyti

Class: Porphyrin-containing compound metabolism. Proteins placed by automatic annotation (unreviewed entries).

Sub-pathway: protoheme from protoporphyrin-IX
Step 1 of 1: protoporphyrin ferrochelatase (EC 4.98.1.1). Genes: CCHL11_00333 (A0A1Q8RU09)
  heme b + 2 H(+) = protoporphyrin IX + Fe(2+) [RHEA:22584]
